One subsystem of Minicystis-rosea (paromita98/RECONSTRUCTION-OF-GENOME-SCALE-METABOLIC-MODEL), a genome-scale metabolic model of Minicystis rosea: 5 reactions.

- H2O + GTP → 2 H+ + Formate + 7,8-Dihydroneopterin 3'-triphosphate in the cytosol. GTP 7,8-8,9-dihydrolase (EC 3.5.4.16), no gene assigned.
- H2O + Formamidopyrimidine nucleoside triphosphate ⇌ H+ + Formate + 2,5-Diaminopyrimidine nucleoside triphosphate in the cytosol. formamidopyrimidine nucleoside triphosphate amidohydrolase (EC 3.5.4.16), no gene assigned.
- 2,5-Diaminopyrimidine nucleoside triphosphate ⇌ 2,5-Diamino-6-(5'-triphosphoryl-3',4'-trihydroxy-2'-oxopentyl)- amino-4-oxopyrimidine in the cytosol. 2,5-Diaminopyrimidine nucleoside triphosphate mutase (EC 3.5.4.16), no gene assigned.
- 2,5-Diamino-6-(5'-triphosphoryl-3',4'-trihydroxy-2'-oxopentyl)- amino-4-oxopyrimidine → H2O + 7,8-Dihydroneopterin 3'-triphosphate in the cytosol. 2-Amino-4-hydroxy-6-(erythro-1,2,3-trihydroxypropyl) dihydropteridine triphosphate hydrolase (EC 3.5.4.16), no gene assigned.
- H2O + GTP → H+ + Formamidopyrimidine nucleoside triphosphate in the cytosol. GTP 8,9-hydrolase (EC 3.5.4.16), no gene assigned.

Subsystem: tetrahydromonapterin biosynthesis